Steroid degradation - Solimonas sp. K1W22B-7
KEGG pathway sok00984
Organism: Solimonas sp. K1W22B-7 (Prokaryotes > Bacteria > other Gammaproteobacteria > Solimonas)
Derived from the reference map by orthology, which does not show that the pathway is active here.
Only part of this genome's gene assignments is listed here.
Class: Metabolism > Xenobiotics biodegradation and metabolism

## Reactions
* Cholesterol => Cholest-4-en-3-one. Cholesterol + Oxygen <=> Cholest-4-en-3-one + Hydrogen peroxide (R01459, EC 1.1.3.6). Catalysed by cholesterol oxidase: D0B54_14745, D0B54_21650.
* Androstenedione => Androsta-1,4-diene-3,17-dione. Androstenedione + Acceptor <=> Androsta-1,4-diene-3,17-dione + Reduced acceptor (R09884, EC 1.3.99.4). Catalysed by 3-oxosteroid 1-dehydrogenase: D0B54_07645.
* 3-Hydroxy-9,10-secoandrosta-1,3,5(10)-triene-9,17-dione => 3,4-Dihydroxy-9,10-secoandrosta-1,3,5(10)-triene-9,17-dione. 3-Hydroxy-9,10-secoandrosta-1,3,5(10)-triene-9,17-dione + Reduced FMN + Oxygen <=> 3,4-Dihydroxy-9,10-secoandrosta-1,3,5(10)-triene-9,17-dione + FMN + H2O (R09819, EC 1.14.14.12). Catalysed by 3-hydroxy-9,10-secoandrosta-1,3,5(10)-triene-9,17-dione monooxygenase reductase component: D0B54_08565.
* 3-[(3aS,4S,7aS)-7a-Methyl-1,5-dioxo-octahydro-1H-inden-4-yl]propanoyl-CoA <=> 3-[(3aS,4S,5R,7aS)-5-Hydroxy-7a-methyl-1-oxooctahydro-1H-inden-4-yl]propanoyl-CoA (R13475, EC 1.1.-.-). Catalysed by hydroxylacyl dehydrogenase: D0B54_05350.
* (2E)-3-[(3aS,4S,5R,7aS)-5-Hydroxy-7a-methyl-1-oxooctahydro-1H-inden-4-yl]prop-2-enoyl-CoA => 3-[(3aS,4S,5R,7aS)-5-Hydroxy-7a-methyl-1-oxooctahydro-1H-inden-4-yl]-3-hydroxypropanoyl-CoA. (2E)-3-[(3aS,4S,5R,7aS)-5-Hydroxy-7a-methyl-1-oxooctahydro-1H-inden-4-yl]prop-2-enoyl-CoA + H2O <=> 3-[(3aS,4S,5R,7aS)-5-Hydroxy-7a-methyl-1-oxooctahydro-1H-inden-4-yl]-3-hydroxypropanoyl-CoA (R13477, EC 4.2.1.-). Catalysed by enoyl-CoA hydratase: D0B54_05355.
* (3aS,4S,5R,7aS)-5-Hydroxy-7a-methyl-1-oxooctahydro-1H-indene-4-carboxyl-CoA <=> (7aS)-7a-Methyl-1,5-dioxo-2,3,5,6,7,7a-hexahydro-1H-indene-4-carboxyl-CoA (R13480). Catalysed by hydroxylacyl dehydrogenase: D0B54_05350.
* 4-Hydroxy-2-oxohexanoic acid => Pyruvate + Propanal. Propanal + Pyruvate <=> 4-Hydroxy-2-oxohexanoic acid (R05298, EC 4.1.3.43). Catalysed by 4-hydroxy-2-oxovalerate/4-hydroxy-2-oxohexanoate aldolase: dmpG (D0B54_06190).
* 5alpha-Androstane-3,17-dione => Androstenedione. 5alpha-Androstane-3,17-dione + Acceptor <=> Androstenedione + Reduced acceptor (R01834, EC 1.3.99.5). Catalysed by 3-oxo-5alpha-steroid 4-dehydrogenase: D0B54_05270.
